Organism: Niastella yeongjuensis. Proteins placed by automatic annotation (unreviewed entries).

Sub-pathway: lipid IV(A) from (3R)-3-hydroxytetradecanoyl-[acyl-carrier-protein] and UDP-N-acetyl-alpha-D-glucosamine
Step 2 of 6: UDP-3-O-acyl-N-acetylglucosamine deacetylase (EC 3.5.1.108); 3-hydroxyacyl-[acyl-carrier-protein] dehydratase (EC 4.2.1.59). Genes: fabZ (A4H97_04025, A0A1V9EXZ0)
  a UDP-3-O-[(3R)-3-hydroxyacyl]-N-acetyl-alpha-D-glucosamine + H2O = a UDP-3-O-[(3R)-3-hydroxyacyl]-alpha-D-glucosamine + acetate [RHEA:67816]
  a (3R)-hydroxyacyl-[ACP] = a (2E)-enoyl-[ACP] + H2O [RHEA:13097]
Step 6 of 6: tetraacyldisaccharide 4'-kinase (EC 2.7.1.130). Genes: lpxK (A4H97_21870, A0A1V9F8R8)
  a lipid A disaccharide + ATP = a lipid IVA + ADP + H(+) [RHEA:67840]

Pathway: lipid IV(A) biosynthesis (glycolipid biosynthesis) in Niastella yeongjuensis.
